Pathway: Bacterial secretion system - Mobiluncus curtisii
KEGG pathway mcu03070
Organism: Mobiluncus curtisii (Prokaryotes > Bacteria > Actinomycetota > Mobiluncus)
The steps and any description are KEGG's general ones. This genome's genes are matched to them by orthology.
Class: Environmental Information Processing > Membrane transport

Gram-negative bacteria secrete a wide range of proteins whose functions include biogenesis of organelles, such as pilli and flagella, nutrient acquisition, virulence, and efflux of drugs and other toxins. Six distinct secretion systems have been shown to mediate protein export through the inner and outer membranes of Gram-negative bacteria. These pathways are highly conserved throughout the Gram-negative bacterial species. In Gram-positive bacteria, secreted proteins are commonly translocated across the single membrane by the Sec pathway or the two-arginine (Tat) pathway.

Genes:
  HMPREF0573_10070: TraG/TraD family protein [K03205; EC 7.4.2.8]
  ffh (HMPREF0573_10179): signal recognition particle protein [K03106; EC 3.6.5.4]
  ftsY (HMPREF0573_10180): signal recognition particle-docking protein FtsY [K03110]
  secY (HMPREF0573_10318): preprotein translocase, SecY subunit [K03076]
  secA (HMPREF0573_10405): preprotein translocase, SecA subunit [K03070; EC 7.4.2.8]
  HMPREF0573_10694: membrane protein insertase, YidC/Oxa1 family [K03217]
  secE (HMPREF0573_11146): preprotein translocase, SecE subunit [K03073]
  HMPREF0573_11467: putative twin arginine-targeting protein translocase TatC [K03118]
  tatA (HMPREF0573_11468): twin arginine-targeting protein translocase, TatA/E family [K03116]
  HMPREF0573_11469: hypothetical protein [K03117]
  secG (HMPREF0573_11614): preprotein translocase, SecG subunit [K03075]
  secF (HMPREF0573_11742): export membrane protein SecF [K03074]
  secD (HMPREF0573_11743): export membrane protein SecD [K03072]
  HMPREF0573_11744: putative preprotein translocase, YajC subunit [K03210]

Compounds on the reference map, across all species:
ATP
